Organism: Citreimonas salinaria. Proteins placed by automatic annotation (unreviewed entries).

Member: anhydro-N-acetylmuramic acid kinase (EC 2.7.1.170). Genes: anmK (SAMN05444340_103108, A0A1H3GY74), anmK (SAMN05444340_11796, A0A1H3MKY1)
  1,6-anhydro-N-acetyl-beta-muramate + ATP + H2O = N-acetyl-D-muramate 6-phosphate + ADP + H(+) [RHEA:24952]
Member: N-acetylmuramic acid 6-phosphate etherase (EC 4.2.1.126). Genes: murQ (SAMN05444340_11790, A0A1H3ML13)
  N-acetyl-D-muramate 6-phosphate + H2O = N-acetyl-D-glucosamine 6-phosphate + (R)-lactate [RHEA:26410]

Pathway: peptidoglycan recycling (cell wall biogenesis) in Citreimonas salinaria.
